Organism: Eragrostis curvula
Source: MapMan bin assignment (PLAZA 5.0)

Genes assigned to this bin (2):
- EJB05_06885
- EJB05_14925

MapMan bin: RNA processing > pre-mRNA splicing > spliceosome assembly and disassembly > Intron-Lariat Spliceosome (ILS) complex > helicase component Prp43
Identifier: 16.2.7.3.3
Parent bin: RNA processing > pre-mRNA splicing > spliceosome assembly and disassembly > Intron-Lariat Spliceosome (ILS) complex
